Perindopril ACE Inhibitor Action Pathway (SMP0123093, PW124438)

Organism: Homo sapiens
Category: Metabolite Pathway / Drug Action

Description:
Perindopril is angiotensin-converting enzyme (ACE) inhibitor for the conversion of angiotensin I into angiotensin II. Angiotensin II is a critical circulating peptide hormone that has powerful vasoconstrictive effects and increases blood pressure. Perindopril is used to treat hypertension, high blood pressure, congestive heart failure, and chronic renal failure as it decreases blood pressure. Perindopril is converted into perindoprilat through the liver after being ingested which travels in the blood to inhibit ACE which is from the lungs. Angiotensin has many vasoconstrictive effects by binding to angiotensin II type 1 receptor (AT1) in blood vessels, kidneys, hypothalamus, and posterior pituitary. In blood vessels, AT1 receptors cause vasoconstriction in the tunica media layer of smooth muscle surrounding blood vessels increasing blood pressure. Less angiotensin II that is circulating lowers the constriction of these blood vessels. AT1 receptors in the kidney are responsible for the production of aldosterone which increases salt and water retention which increases blood volume. Less angiotensin II reduces aldosterone production allowing water retention to not increase. AT1 receptors in the hypothalamus are on astrocytes which inhibit the excitatory amino acid transporter 3 from up-taking glutamate back into astrocytes. Glutamate is responsible for the activation of NMDA receptors on paraventricular nucleus neurons (PVN neurons) that lead to thirst sensation. Since angiotensin II levels are lowered, the inhibition of the uptake transporter is not limited decreasing the amount of glutamate activating NMDA on PVN neurons that make the individual crave drinking less. This lowers the blood volume as well. Lastly, the AT1 receptors on posterior pituitary gland are responsible for the release of vasopressin. Vasopressin is an anti-diuretic hormone that cases water reabsorption in the kidney as well as causing smooth muscle contraction in blood vessels increasing blood pressure. Less angiotensin II activating vasopressin release inhibits blood pressure from increasing. Overall, Perindopril inhibits the conversion of angiotensin I into angiotensin II, a powerful vasoconstrictor and mediator of high blood pressure so decreasing levels of angiotensin will help reduce blood pressure from climbing in individuals.

Reactions among these elements:
1. Angiotensin I => Angiotensin II; catalyst: Angiotensin-converting enzyme (ACE), Chymase (CMA1), Cathepsin G (CTSG)

Proteins:
Type-1 angiotensin II receptor (AGTR1, P30556); Excitatory amino acid transporter 3 (SLC1A1, P43005); Cathepsin G (CTSG, P08311); Chymase (CMA1, P23946); Angiotensinogen (AGT, P01019); Renin (REN, P00797); Angiotensin-converting enzyme (ACE, P12821); Transporter

Genes in the diagram:
GRIN2A

Compounds and other labels in the diagram:
Activation; Aldosterone; Angiotensin I; Angiotensin II; Chloride ion; Hydrogen Ion; Inhibition; L-Glutamic acid; Liver; Perindopril; Perindoprilat; Sodium; Vasopressin; Water; Zinc (II) ion

References:
PMID 11398915, PMID 15673060, PMID 15982858, PMID 1649623, PMID 10769174, PMID 10969042, PMID 3304423, PMID 2569462, PMID 15489334, PMID 6089875, PMID 2924688, PMID 1692023, PMID 632